# DNA damage response > homologous recombination repair (HR) > BRCC DNA-damage response complex > component BRCC45

Organism: Brassica oleracea
Source: MapMan bin assignment (PLAZA 5.0)

Genes assigned to this bin (1):
- BolC4t24044H

Identifier: 14.3.2.3
Parent bin: DNA damage response > homologous recombination repair (HR) > BRCC DNA-damage response complex
